# Cell wall organisation > cutin and suberin > cutin polyester biosynthesis

Organism: Oryza sativa ssp. indica
Source: MapMan bin assignment (PLAZA 5.0)

Cell wall organisation > cutin and suberin > cutin polyester biosynthesis > lysophospholipase (BDG) (3):
- OsR498G1019087800.01
- OsR498G0714983100.01
- OsR498G0611575600.01

Cell wall organisation > cutin and suberin > cutin polyester biosynthesis > cutin synthase (CD) (5):
OsR498G0204325500.01, OsR498G0816631500.01, OsR498G0205004600.01, OsR498G0408864500.01, OsR498G1018857700.01

Cell wall organisation > cutin and suberin > cutin polyester biosynthesis > cutin synthase (DCR) (1):
- OsR498G0816619200.01

Identifier: 21.9.5
Parent bin: Cell wall organisation > cutin and suberin
Child terms with annotated genes: Cell wall organisation > cutin and suberin > cutin polyester biosynthesis > lysophospholipase (BDG) (3); Cell wall organisation > cutin and suberin > cutin polyester biosynthesis > cutin synthase (CD) (5); Cell wall organisation > cutin and suberin > cutin polyester biosynthesis > cutin synthase (DCR) (1)
